# Th17 cell differentiation - Talpa occidentalis (Iberian mole)
KEGG pathway tod04659
Organism: Talpa occidentalis (Iberian mole) (Eukaryotes > Animals > Mammals > Eulipotyphla)
Projected from a reference pathway through KEGG orthologs, so not all of it need apply to this organism.
Class: Organismal Systems > Immune system

Interactions and regulation (reference wiring, genes placed by orthology):
IL1B activates IL1R1/IL1RAP.
IL1R1/IL1RAP indirectly activates MAPK12 group (MAPK12, MAPK11, MAPK14, MAPK13) and MTOR.
MTOR indirectly induces expression of IRF4/119234367 [IRF4], RORC and RORA.
MAPK12 group indirectly induces expression of IRF4/119234367 [IRF4], RORC and RORA.
TGFB1/119248636 [TGFB1] activates TGFBR1/TGFBR2.
TGFBR1/TGFBR2 activates SMAD2/SMAD3/SMAD4.
SMAD2/SMAD3/SMAD4 induces expression of RORC, RORA and IL23R/IL12RB1.
IL6 activates the complex of JAK1/JAK2 + IL6R/IL6ST.
IL23A activates the complex of JAK2 + TYK2 + IL23R/IL12RB1.
IL21R/IL2RG activates STAT3.
STAT3 induces expression of RORC, RORA, HIF1A, IL23R/IL12RB1, IL17A, IL17F and IL22.
IL6R/IL6ST activates STAT3.
IL23R/IL12RB1 activates STAT3.
CD4 binds LCK.
LCK activates 119259916 [ZAP70].
119259916 [ZAP70] activates LAT.
LAT activates PLCG1.
LAT indirectly activates MAPK1/MAPK3, MAPK12 group and MAPK8 group (MAPK8, MAPK9, MAPK10, 119256545 [JNK]).
PLCG1 activates D-myo-Inositol 1,4,5-trisphosphate and Diacylglycerol.
Diacylglycerol activates PRKCQ.
MAPK12 group activates JUN by phosphorylation.
MAPK1/MAPK3 activates FOS by phosphorylation.
MAPK8 group activates JUN by phosphorylation.
Calcium cation activates PPP3CC group (PPP3CC, PPP3CB, PPP3CA, PPP3R2, PPP3R1).
PPP3CC group activates NFATC2/NFATC1/NFATC3 by dephosphorylation.
NFATC2/NFATC1/NFATC3 induces expression of IL17A, IL17F and IL22.
The complex of HSP90AA1/HSP90AB1/119239419 [HSP90A] + AHR indirectly activates IL17A, IL17F and IL22.
The complex of RORC + RORA induces expression of IL17A, IL17F and IL22.
The complex of 119238019 [TRAV] + 119239887 [CD3E] + 119242080 [CD3G] + 119239888 [CD3D] + CD247 binds 119259916 [ZAP70].
CHUK/IKBKB/IKBKG phosphorylates NFKBIB/NFKBIA/NFKBIE.
IL4 activates the complex of JAK1/JAK3 + IL4R/IL2RG.
IL4R/IL2RG activates STAT6.
STAT6 induces expression of GATA3.
GATA3 represses expression of RORC.
IL27/EBI3 activates the complex of IL27RA + JAK1/JAK2 + TYK2.
IFNG activates the complex of JAK1/JAK2 + IFNGR1/IFNGR2.
IL27RA activates STAT1.
STAT1 induces expression of TBX21.
IFNGR1/IFNGR2 activates STAT1.
TBX21 inhibits RUNX1.
RUNX1 induces expression of RORC.
SMAD2/SMAD3/SMAD4 induces expression of FOXP3.
IL2 activates the complex of JAK1/JAK3 + IL2RA/IL2RB/IL2RG.
Retinoate indirectly activates the complex of RARA + RXRA/RXRB/RXRG.
The complex of RARA + RXRA/RXRB/RXRG induces expression of FOXP3.
IL2RA/IL2RB/IL2RG activates STAT5B/119230792 [STAT5A].
STAT5B/119230792 [STAT5A] induces expression of FOXP3.
FOXP3 binds RUNX1.
FOXP3 inhibits RORC.
RORC induces expression of IL17A, IL17F and IL22.

Genes:
PLCG1 (119235450): 1-phosphatidylinositol 4,5-bisphosphate phosphodiesterase gamma-1 isoform X1 [K01116; EC 3.1.4.11]
NFKB1 (119243680): nuclear factor NF-kappa-B p105 subunit isoform X1 [K02580]
NFKBIB (119249286): NF-kappa-B inhibitor beta [K02581]
HSP90AA1 (119239380): heat shock protein HSP 90-alpha [K04079]
119239419: heat shock protein HSP 90-alpha [K04079]
HSP90AB1 (119252516): heat shock protein HSP 90-beta [K04079]
PPP3CC (119234581): serine/threonine-protein phosphatase 2B catalytic subunit gamma isoform isoform X1 [K04348; EC 3.1.3.16]
PPP3CB (119234881): serine/threonine-protein phosphatase 2B catalytic subunit beta isoform isoform X1 [K04348; EC 3.1.3.16]
PPP3CA (119243687): protein phosphatase 3 catalytic subunit alpha [K04348; EC 3.1.3.16]
MAPK1 (119234388): mitogen-activated protein kinase 1 [K04371; EC 2.7.11.24]
MAPK3 (119241775): LOW QUALITY PROTEIN: mitogen-activated protein kinase 3 [K04371; EC 2.7.11.24]
FOS (119238328): protein c-Fos [K04379]
IL1R1 (119259279): interleukin 1 receptor type I [K04386]
TGFBR2 (119257560): TGF-beta receptor type-2 [K04388; EC 2.7.11.30]
MAPK8 (119234816): mitogen-activated protein kinase 8 isoform X1 [K04440; EC 2.7.11.24]
MAPK9 (119236621): mitogen-activated protein kinase 9 isoform X1 [K04440; EC 2.7.11.24]
119256545: mitogen-activated protein kinase 8 isoform X1 [K04440; EC 2.7.11.24]
MAPK10 (119261431): mitogen-activated protein kinase 10 isoform X2 [K04440; EC 2.7.11.24]
MAPK12 (119247132): mitogen-activated protein kinase 12 [K04441; EC 2.7.11.24]
MAPK11 (119247133): mitogen-activated protein kinase 11 isoform X2 [K04441; EC 2.7.11.24]
MAPK14 (119252387): mitogen-activated protein kinase 14 isoform X1 [K04441; EC 2.7.11.24]
MAPK13 (119252388): mitogen-activated protein kinase 13 [K04441; EC 2.7.11.24]
NFATC1 (119242960): nuclear factor of activated T-cells, cytoplasmic 1 isoform X1 [K04446]
JAK2 (119232810): tyrosine-protein kinase JAK2 [K04447; EC 2.7.10.2]
JUN (119235421): transcription factor Jun [K04448]
CHUK (119233588): inhibitor of nuclear factor kappa-B kinase subunit alpha isoform X2 [K04467; EC 2.7.11.10]
SMAD2 (119243064): mothers against decapentaplegic homolog 2 [K04500]
SMAD4 (119243034): mothers against decapentaplegic homolog 4 [K04501]
IL1B (119259188): interleukin-1 beta isoform X1 [K04519]
TGFBR1 (119232800): TGF-beta receptor type-1 isoform X1 [K04674; EC 2.7.11.30]
IFNG (119248294): interferon gamma [K04687]
STAT3 (119232887): signal transducer and activator of transcription 3 isoform X1 [K04692]
IL1RAP (119257393): interleukin 1 receptor accessory protein [K04723]
NFKBIA (119239019): NF-kappa-B inhibitor alpha [K04734]
RELA (119248814): transcription factor p65 isoform X1 [K04735]
IL6R (119236842): interleukin-6 receptor subunit alpha [K05055]
IL6ST (119261463): interleukin 6 signal transducer [K05060]
IL12RB1 (119242236): interleukin 12 receptor beta-1 [K05063]
IL23R (119236185): interleukin 23 receptor [K05065]
IL2RA (119244171): interleukin-2 receptor subunit alpha [K05068]
IL2RB (119247294): interleukin-2 receptor subunit beta isoform X2 [K05069]
IL2RG (119246676): cytokine receptor common subunit gamma [K05070]
IL4R (119241806): interleukin-4 receptor subunit alpha [K05071]
IL21R (119242350): interleukin 21 receptor [K05075]
IFNGR1 (119252911): interferon gamma receptor 1 [K05132]
IFNGR2 (119257088): interferon gamma receptor 2 [K05133]
IL6 (119243289): interleukin-6 [K05405]
IL23A (119248486): interleukin 23 subunit alpha [K05426]
IL2 (119233628): interleukin-2 [K05429]
IL4 (119243728): interleukin-4 [K05430]
IL22 (119248292): interleukin 22 [K05445]
IL17A (119253342): interleukin-17A [K05489]
IL17F (119251439): interleukin-17F [K05494]
LCK (119235229): tyrosine-protein kinase Lck [K05856; EC 2.7.10.2]
NFKBIE (119252518): NF-kappa-B inhibitor epsilon [K05872]
PPP3R2 (119231203): calcineurin subunit B type 2 [K06268]
PPP3R1 (119259019): calcineurin subunit B type 1 isoform X1 [K06268]
119239888: T-cell surface glycoprotein CD3 delta chain [K06450]
119239887: T-cell surface glycoprotein CD3 epsilon chain [K06451]
119242080: T-cell surface glycoprotein CD3 gamma chain [K06452]
CD247 (119242275): T-cell surface glycoprotein CD3 zeta chain [K06453]
CD4 (119247775): T-cell surface glycoprotein CD4 isoform X3 [K06454]
119251395: LOW QUALITY PROTEIN: HLA class II histocompatibility antigen, DP alpha 1 chain-like [K06752]
119252077: boLa class II histocompatibility antigen, DQB*0101 beta chain-like [K06752]
119252079: LOW QUALITY PROTEIN: HLA class II histocompatibility antigen, DO beta chain-like [K06752]
119252300: H-2 class II histocompatibility antigen, E-S beta chain-like [K06752]
119252301: DLA class II histocompatibility antigen, DR-1 beta chain-like [K06752]
119252303: SLA class II histocompatibility antigen, DQ haplotype D alpha chain-like [K06752]
119252305: LOW QUALITY PROTEIN: HLA class II histocompatibility antigen, DQ beta 2 chain-like [K06752]
119252306: boLa class II histocompatibility antigen, DQB*0101 beta chain-like [K06752]
119252307: HLA class II histocompatibility antigen, DQ alpha 2 chain-like [K06752]
119252309: boLa class II histocompatibility antigen, DQB*0101 beta chain-like [K06752]
119252310: SLA class II histocompatibility antigen, DQ haplotype D alpha chain-like [K06752]
119252317: SLA class II histocompatibility antigen, DQ haplotype D alpha chain-like [K06752]
119252318: HLA class II histocompatibility antigen, DQ beta 1 chain-like isoform X1 [K06752]
119252320: HLA class II histocompatibility antigen, DO beta chain [K06752]
119252323: HLA class II histocompatibility antigen, DM alpha chain [K06752]
119252326: LOW QUALITY PROTEIN: HLA class II histocompatibility antigen, DO alpha chain [K06752]
119253063: DLA class II histocompatibility antigen, DR-1 beta chain-like [K06752]
119253072: LOW QUALITY PROTEIN: RLA class II histocompatibility antigen, DP alpha-1 chain-like [K06752]
119253280: mamu class II histocompatibility antigen, DR alpha chain [K06752]
119253282: HLA class II histocompatibility antigen, DM beta chain [K06752]
MTOR (119235686): serine/threonine-protein kinase mTOR [K07203; EC 2.7.11.1]
IKBKB (119257853): inhibitor of nuclear factor kappa-B kinase subunit beta isoform X2 [K07209; EC 2.7.11.10]
IKBKG (119245781): NF-kappa-B essential modulator isoform X1 [K07210]
119259916: tyrosine-protein kinase ZAP-70 isoform X1 [K07360; EC 2.7.10.2]
LAT (119240182): LOW QUALITY PROTEIN: linker for activation of T-cells family member 1 [K07362]
HIF1A (119239164): hypoxia-inducible factor 1 alpha [K08268]
RUNX1 (119257211): runt-related transcription factor 1 [K08367]
RXRA (119231234): retinoic acid receptor RXR-alpha [K08524]
RXRB (119252328): retinoic acid receptor RXR-beta isoform X1 [K08525]
RXRG (119242278): retinoic acid receptor RXR-gamma [K08526]
RARA (119232992): retinoic acid receptor alpha [K08527]
RORA (119238688): RAR-related orphan receptor alpha [K08532]
RORC (119236028): RAR-related orphan receptor gamma [K08534]
AHR (119243054): aryl hydrocarbon receptor [K09093]
119234367: interferon regulatory factor 4 [K09445]
IRF4 (119251886): interferon regulatory factor 4 [K09445]
FOXP3 (119246157): forkhead box P3 [K10163]
TBX21 (119231923): T-box protein 21 [K10166]
119238019: uncharacterized protein LOC119238019 [K10784]
JAK1 (119235485): tyrosine-protein kinase JAK1 [K11217; EC 2.7.10.2]
JAK3 (119241109): tyrosine-protein kinase JAK3 [K11218; EC 2.7.10.2]
TYK2 (119240943): non-receptor tyrosine-protein kinase TYK2 [K11219; EC 2.7.10.2]
STAT1 (119256041): signal transducer and activator of transcription 1-alpha/beta [K11220]
119230792: signal transducer and activator of transcription 5A [K11223]
STAT5B (119232882): signal transducer and activator of transcription 5B [K11224]
STAT6 (119248074): signal transducer and activator of transcription 6 [K11225]
119248636: transforming growth factor beta-1 [K13375]
TGFB1 (119249350): transforming growth factor beta-1 proprotein isoform X1 [K13375]
NFATC2 (119236570): nuclear factor of activated T-cells, cytoplasmic 2 isoform X1 [K17332]
NFATC3 (119248976): nuclear factor of activated T-cells, cytoplasmic 3 isoform X3 [K17333]
GATA3 (119244672): GATA-binding protein 3 [K17895]
PRKCQ (119244662): protein kinase C theta type isoform X1 [K18052; EC 2.7.11.13]
IL27RA (119241028): interleukin 27 receptor alpha [K19598]
IL27 (119242349): interleukin 27 subunit alpha [K22629]
SMAD3 (119238777): mothers against decapentaplegic homolog 3 isoform X1 [K23605]
EBI3 (119240581): interleukin 27 subunit beta [K24476]
